Organism: Peptacetobacter hominis. Proteins placed by automatic annotation (unreviewed entries).

Other members. Genes: efp (EXD82_05440, A0A544QVB1)

Pathway: polypeptide chain elongation (protein biosynthesis) in Peptacetobacter hominis.
